MapMan bin: External stimuli response > pathogen > defense mechanisms > systemic acquired resistance (SAR) > NPR1-interactive transcription factor (TGA)
Species: Tarenaya hassleriana
Database: MapMan bin assignment (PLAZA 5.0)
Identifier: 26.9.3.1.2
Parent bin: External stimuli response > pathogen > defense mechanisms > systemic acquired resistance (SAR)

Genes assigned to this bin (5):
THA.LOC104799317, THA.LOC104808252, THA.LOC104809916, THA.LOC104821951, THA.LOC104826757
